Pathway: Mismatch repair - Archangium violaceum
KEGG pathway avm03430
Organism: Archangium violaceum (Prokaryotes > Bacteria > Myxococcota > Archangium)
The steps and any description are KEGG's general ones. This genome's genes are matched to them by orthology.
Class: Genetic Information Processing > Replication and repair

Genes
* mutS (JQX13_42660): DNA mismatch repair protein MutS [K03555]
* JQX13_44670: endonuclease MutS2 [K07456]
* mutL (JQX13_37790): DNA mismatch repair endonuclease MutL [K03572]
* JQX13_48545: hypothetical protein [K03573]
* JQX13_00940: UvrD-helicase domain-containing protein [K03657; EC 5.6.2.4]
* JQX13_38430: ATP-dependent helicase [K03657; EC 5.6.2.4]
* JQX13_52115: UvrD-helicase domain-containing protein [K03657; EC 5.6.2.4]
* xseA (JQX13_35360): exodeoxyribonuclease VII large subunit [K03601; EC 3.1.11.6]
* xseB (JQX13_35365): exodeoxyribonuclease VII small subunit [K03602; EC 3.1.11.6]
* recJ (JQX13_35140): single-stranded-DNA-specific exonuclease RecJ [K07462; EC 3.1.-.-]
* JQX13_23680: single-stranded DNA-binding protein [K03111]
* dnaE (JQX13_26890): DNA polymerase III subunit alpha [K02337; EC 2.7.7.7]
* JQX13_11610: DNA polymerase III subunit beta [K02338; EC 2.7.7.7]
* dnaX (JQX13_52845): DNA polymerase III subunit gamma/tau [K02343; EC 2.7.7.7]
* JQX13_48915: DNA polymerase III subunit delta [K02340; EC 2.7.7.7]
* holB (JQX13_48920): DNA polymerase III subunit delta' [K02341; EC 2.7.7.7]
* ligA (JQX13_18380): NAD-dependent DNA ligase LigA [K01972; EC 6.5.1.2]
* ligA (JQX13_28025): NAD-dependent DNA ligase LigA [K01972; EC 6.5.1.2]
* JQX13_53170: DNA adenine methylase [K06223; EC 2.1.1.72]
